Organism: Leucobacter luti. Proteins placed by automatic annotation (unreviewed entries).

Sub-pathway: L-alanine and anthranilate from L-kynurenine
Step 1 of 1: kynureninase (EC 3.7.1.3). Genes: EV139_2230 (A0A4Q7TV40), EDF62_2802 (A0A4R6RTY8)
  L-kynurenine + H2O = anthranilate + L-alanine + H(+) [RHEA:16813]
  3-hydroxy-L-kynurenine + H2O = 3-hydroxyanthranilate + L-alanine + H(+) [RHEA:25143]

Pathway: L-kynurenine degradation (amino-acid degradation) in Leucobacter luti.
